A KEGG organism pathway
Organism: Mycoplasma crocodyli (Prokaryotes > Bacteria > Mycoplasmatota > Mycoplasma)
Derived from the reference map by orthology, which does not show that the pathway is active here.

Reactions
* Adenylyl-[sulfur-carrier protein] => Thiocarboxy-[sulfur-carrier protein]. [Enzyme]-S-sulfanylcysteine + Adenylyl-[sulfur-carrier protein] + Reduced acceptor <=> AMP + Thiocarboxy-[sulfur-carrier protein] + [Enzyme]-cysteine + Acceptor (R07461, EC 2.8.1.4). Catalysed by tRNA uracil 4-sulfurtransferase: thiI (MCRO_0209).
* Thiamin monophosphate => Thiamine. Thiamin monophosphate + H2O <=> Thiamine + Orthophosphate (R02135, EC 3.1.3.100). Catalysed by ribosome biogenesis GTPase / thiamine phosphate phosphatase: rsgA (MCRO_0306).
* Thiamin diphosphate => Thiamin monophosphate. Thiamin diphosphate + H2O <=> Thiamin monophosphate + Orthophosphate (R00615, EC 3.6.1.-). Catalysed by ribosome biogenesis GTPase / thiamine phosphate phosphatase: rsgA.
* Thiamin diphosphate => Thiamin triphosphate. Thiamin diphosphate + ADP <=> Thiamin triphosphate + AMP (R11319, EC 2.7.4.3). Catalysed by adenylate kinase: MCRO_0150.

The pathway described above: Thiamine metabolism - Mycoplasma crocodyli
KEGG pathway mcd00730
Class: Metabolism > Metabolism of cofactors and vitamins
